Organism: Hordeum vulgare
Source: MapMan bin assignment (PLAZA 5.0)

Fatty CoA reductase (19):
Horvu_MOREX_1H01G001700, Horvu_MOREX_1H01G011300, Horvu_MOREX_1H01G612600, Horvu_MOREX_2H01G798400, Horvu_MOREX_3H01G016200, Horvu_MOREX_3H01G016700, Horvu_MOREX_3H01G016800, Horvu_MOREX_3H01G017400, Horvu_MOREX_3H01G607200, Horvu_MOREX_4H01G008000, Horvu_MOREX_4H01G009100, Horvu_MOREX_4H01G522700, Horvu_MOREX_5H01G532000, Horvu_MOREX_5H01G747300, Horvu_MOREX_6H01G003200, Horvu_MOREX_7H01G091800, Horvu_MOREX_7H01G115100, Horvu_MOREX_7H01G357200, Horvu_MOREX_7H01G543800

Wax ester synthase diacylglycerol acyltransferase (19):
Horvu_MOREX_1H01G001300, Horvu_MOREX_1H01G550000, Horvu_MOREX_3H01G010400, Horvu_MOREX_3H01G016500, Horvu_MOREX_3H01G016600, Horvu_MOREX_3H01G089200, Horvu_MOREX_3H01G372100, Horvu_MOREX_3H01G372300, Horvu_MOREX_3H01G451500, Horvu_MOREX_5H01G484700, Horvu_MOREX_5H01G485400, Horvu_MOREX_5H01G485700, Horvu_MOREX_5H01G485900, Horvu_MOREX_5H01G486000, Horvu_MOREX_5H01G517200, Horvu_MOREX_6H01G003600, Horvu_MOREX_6H01G086200, Horvu_MOREX_7H01G102900, Horvu_MOREX_7H01G126200

MapMan bin: Cell wall organisation > cutin and suberin > cuticular lipid formation > acyl-reduction pathway
Identifier: 21.9.1.6
Parent bin: Cell wall organisation > cutin and suberin > cuticular lipid formation
Child terms with annotated genes: Cell wall organisation > cutin and suberin > cuticular lipid formation > acyl-reduction pathway > fatty acyl CoA reductase (19); Cell wall organisation > cutin and suberin > cuticular lipid formation > acyl-reduction pathway > wax ester synthase and diacylglycerol acyltransferase (19)
